# Histidine metabolism - Candidatus Electrothrix sp. GW3-4
KEGG pathway elgw00340
Organism: Candidatus Electrothrix sp. GW3-4 (Prokaryotes > Bacteria > Thermodesulfobacteriota > Electrothrix)
Derived from the reference map by orthology, which does not show that the pathway is active here.
Only part of this genome's gene assignments is listed here.
Class: Metabolism > Amino acid metabolism

[Reactions]
- 5-Phospho-alpha-D-ribose 1-diphosphate <=> 1-(5-Phospho-D-ribosyl)-ATP. 1-(5-Phospho-D-ribosyl)-ATP + Diphosphate <=> ATP + 5-Phospho-alpha-D-ribose 1-diphosphate (R01071, EC 2.4.2.17). Catalysed by ATP phosphoribosyltransferase: hisG (WGN25_13355).
- Phosphoribosyl-AMP => 5-(5-Phospho-D-ribosylaminoformimino)-1-(5-phosphoribosyl)-imidazole-4-carboxamide. Phosphoribosyl-AMP + H2O <=> 5-(5-Phospho-D-ribosylaminoformimino)-1-(5-phosphoribosyl)-imidazole-4-carboxamide (R04037, EC 3.5.4.19). Catalysed by phosphoribosyl-AMP cyclohydrolase: hisI (WGN25_13350).
- N-(5'-Phospho-D-1'-ribulosylformimino)-5-amino-1-(5''-phospho-D-ribosyl)-4-imidazolecarboxamide => D-erythro-1-(Imidazol-4-yl)glycerol 3-phosphate. N-(5'-Phospho-D-1'-ribulosylformimino)-5-amino-1-(5''-phospho-D-ribosyl)-4-imidazolecarboxamide + L-Glutamine <=> D-erythro-1-(Imidazol-4-yl)glycerol 3-phosphate + 1-(5'-Phosphoribosyl)-5-amino-4-imidazolecarboxamide + L-Glutamate (R04558, EC 4.3.2.10). Catalysed by imidazole glycerol-phosphate synthase subunit HisF: hisF (WGN25_20130).
- 3-(Imidazol-4-yl)-2-oxopropyl phosphate <=> L-Histidinol phosphate. L-Histidinol phosphate + 2-Oxoglutarate <=> 3-(Imidazol-4-yl)-2-oxopropyl phosphate + L-Glutamate (R03243, EC 2.6.1.9). Catalysed by histidinol-phosphate aminotransferase: hisC (WGN25_16350).
- L-Histidinol => L-Histidinal. L-Histidinol + NAD+ <=> L-Histidinal + NADH + H+ (R03012, EC 1.1.1.23). Catalysed by histidinol dehydrogenase: hisD (WGN25_09675).
- L-Histidinal => L-Histidine. L-Histidinal + H2O + NAD+ <=> L-Histidine + NADH + H+ (R01163, EC 1.1.1.23). Catalysed by histidinol dehydrogenase: hisD.
